Organism: Suttonella R2A3, genome GCF_021513215.1 (Gammaproteobacteria); 7 of 7 orthologous groups of one pathway present.

- NqrA, Na+-transporting NADH:ubiquinone oxidoreductase, subunit NqrA (COG1726; EC 7.2.1.1): L0B52_RS07230 (WP_235064060.1, 446 aa)
- NqrB, Na+-transporting NADH:ubiquinone oxidoreductase, subunit NqrB (COG1805; EC 7.2.1.1): L0B52_RS07235 (WP_235064061.1, 381 aa)
- NqrC, Na+-transporting NADH:ubiquinone oxidoreductase, subunit NqrC (COG2869; EC 7.2.1.1): L0B52_RS07240 (WP_235064062.1, 270 aa)
- NqrD, Na+-transporting NADH:ubiquinone oxidoreductase, subunit NqrD (COG1347; EC 7.2.1.1): L0B52_RS07245 (WP_235064063.1, 229 aa)
- NqrE, Na+-transporting NADH:ubiquinone oxidoreductase, subunit NqrE (COG2209; EC 7.2.1.1): L0B52_RS07250 (WP_235064064.1, 203 aa)
- NqrF, Na+-transporting NADH:ubiquinone oxidoreductase, subunit NqrF (COG2871; EC 7.2.1.1): L0B52_RS07255 (WP_235064065.1, 405 aa)
- NqrM, Na+-NQR maturation protein NqrM (COG2991): L0B52_RS07260 (WP_235064066.1, 415 aa)

Pathway or system: Na+-translocating NADH dehydrogenase.
